# Sphingolipid metabolism - Massilia antarctica
KEGG pathway manc00600
Organism: Massilia antarctica (Prokaryotes > Bacteria > Betaproteobacteria > Massilia)
Derived from the reference map by orthology, which does not show that the pathway is active here.
Class: Metabolism > Lipid metabolism

[Reactions]
* N-Acylsphingosine => Sphingosine. N-Acylsphingosine + H2O <=> Fatty acid + Sphingosine (R01494, EC 3.5.1.23). Catalysed by neutral ceramidase: IV454_11295.
* Dihydroceramide => Sphinganine. Dihydroceramide + H2O <=> Fatty acid + Sphinganine (R06518, EC 3.5.1.23). Catalysed by neutral ceramidase: IV454_11295.
* Phytoceramide => Phytosphingosine. Phytoceramide + H2O <=> Fatty acid + Phytosphingosine (R06528, EC 3.5.1.23). Catalysed by neutral ceramidase: IV454_11295.
* Digalactosylceramide => Galactosylceramide. Digalactosylceramide + H2O <=> Galactosylceramide + D-Galactose (R04019, EC 3.2.1.22). Catalysed by alpha-galactosidase: IV454_05015.
* alpha-D-Galactosyl-(1->4)-beta-D-galactosyl-(1->4)-beta-D-glucosyl-(1<->1)-ceramide => Lactosylceramide. alpha-D-Galactosyl-(1->4)-beta-D-galactosyl-(1->4)-beta-D-glucosyl-(1<->1)-ceramide + H2O <=> D-Galactose + Lactosylceramide (R03618, EC 3.2.1.22). Catalysed by alpha-galactosidase: IV454_05015.
